L-phenylalanine biosynthesis in Mariprofundus erugo

Class: Amino-acid biosynthesis. Proteins placed by automatic annotation (unreviewed entries).

Sub-pathway: phenylpyruvate from prephenate
Step 1 of 1: prephenate dehydratase (EC 4.2.1.51); chorismate mutase (EC 5.4.99.5). Genes: pheA (FEF65_10230, A0A5R9GIJ2)
  prephenate + H(+) = 3-phenylpyruvate + CO2 + H2O [RHEA:21648]
  chorismate = prephenate [RHEA:13897]
